Organism: Azotobacter vinelandii DJ. Proteins placed by automatic annotation (unreviewed entries).

Sub-pathway: XMP from IMP
Step 1 of 1: IMP dehydrogenase (EC 1.1.1.205). Genes: guaB (Avin_39730, C1DE04)
  IMP + NAD(+) + H2O = XMP + NADH + H(+) [RHEA:11708]

Pathway: XMP biosynthesis via de novo pathway (purine metabolism) in Azotobacter vinelandii DJ.
